EMBL GEMs Clostridium felsineum DSM 794: Glycerophospholipid metabolism
Organism: Clostridium felsineum DSM 794
129 reactions and 15 genes.
The model file names no subsystems; reactions are grouped by the subsystem or pathway that their identifiers have in BiGG, VMH, KEGG or MetaCyc, so a group may be only a fragment of its pathway.

1. Glycerophosphodiester phosphodiesterase (Glycerophosphoglycerol) (GPDDA4), EC 3.1.4.46
   Glycerophosphoglycerol + H2O → Glycerol + Glycerol 3-phosphate + H+  (cytosol)
   Genes: WP_077893001.1 or WP_077893564.1

2. Glycerol-3-phosphate acyltransferase (C12:0) (G3PAT120), EC 2.3.1.15
   Dodecanoyl-ACP (n-C12:0ACP) + Glycerol 3-phosphate → 1-dodecanoyl-sn-glycerol 3-phosphate + Acyl carrier protein  (cytosol)
   Genes: WP_077892619.1

3. 1-tetradecanoyl-sn-glycerol 3-phosphate O-acyltransferase (n-C12:0) (AGPAT120), EC 2.3.1.51
   1-dodecanoyl-sn-glycerol 3-phosphate + Dodecanoyl-ACP (n-C12:0ACP) → Acyl carrier protein + 1,2-didodecanoyl-sn-glycerol 3-phosphate  (cytosol)
   Genes: WP_077893820.1 or WP_077894630.1

4. CDP-diacylglycerol synthetase (n-C12:0) (DASYN120), EC 2.7.7.41
   CTP + H+ + 1,2-didodecanoyl-sn-glycerol 3-phosphate → CDP-1,2-didodecanoylglycerol + Diphosphate  (cytosol)
   Genes: WP_077851546.1 or WP_077892591.1

5. Phosphatidylglycerol synthase (n-C12:0) (PGSA120), EC 2.7.8.5
   CDP-1,2-didodecanoylglycerol + Glycerol 3-phosphate → CMP + H+ + Phosphatidylglycerophosphate (didodecanoyl, n-C12:0)  (cytosol)
   Genes: WP_077833312.1

6. Phosphatidylglycerol phosphate phosphatase (n-C14:0) (PGPP120), EC 3.1.3.27
   H2O + Phosphatidylglycerophosphate (didodecanoyl, n-C12:0) → Phosphatidylglycerol (didodecanoyl, n-C12:0) + Phosphate  (cytosol)

7. Phosphatidylserine syntase (n-C12:0) (PSSA120), EC 2.7.8.8
   CDP-1,2-didodecanoylglycerol + L-Serine → CMP + H+ + Phosphatidylserine (didodecanoyl, n-C12:0)  (cytosol)
   Genes: WP_077835127.1 or WP_077894154.1

8. Phosphatidylserine decarboxylase (n-C12:0) (PSD120), EC 4.1.1.65
   H+ + Phosphatidylserine (didodecanoyl, n-C12:0) → CO2 + Phosphatidylethanolamine (didodecanoyl, n-C12:0)  (cytosol)
   Genes: WP_077894250.1

9. Phosphatidate phosphatase (n-C12:0) (PAPA120)
   H2O + 1,2-didodecanoyl-sn-glycerol 3-phosphate → 1,2-Diacyl-sn-glycerol (didodecanoyl, n-C12:0) + Phosphate  (cytosol)

10. Diacylglycerol kinase (n-C12:0) (DAGK120)
   1,2-Diacyl-sn-glycerol (didodecanoyl, n-C12:0) + ATP → ADP + H+ + 1,2-didodecanoyl-sn-glycerol 3-phosphate  (cytosol)
   Genes: WP_077833419.1

11. Glycerol-3-phosphate acyltransferase (C14:0) (G3PAT140), EC 2.3.1.15
   Glycerol 3-phosphate + Myristoyl-ACP (n-C14:0ACP) → 1-tetradecanoyl-sn-glycerol 3-phosphate + Acyl carrier protein  (cytosol)
   Genes: WP_077892619.1

12. 1-tetradecanoyl-sn-glycerol 3-phosphate O-acyltransferase (n-C14:0) (AGPAT140), EC 2.3.1.51
   1-tetradecanoyl-sn-glycerol 3-phosphate + Myristoyl-ACP (n-C14:0ACP) → Acyl carrier protein + 1,2-ditetradecanoyl-sn-glycerol 3-phosphate  (cytosol)
   Genes: WP_077893820.1 or WP_077894630.1

13. CDP-diacylglycerol synthetase (n-C14:0) (DASYN140), EC 2.7.7.41
   CTP + H+ + 1,2-ditetradecanoyl-sn-glycerol 3-phosphate → CDP-1,2-ditetradecanoylglycerol + Diphosphate  (cytosol)
   Genes: WP_077851546.1 or WP_077892591.1

14. Phosphatidylglycerol synthase (n-C14:0) (PGSA140)
   CDP-1,2-ditetradecanoylglycerol + Glycerol 3-phosphate → CMP + H+ + Phosphatidylglycerophosphate (ditetradecanoyl, n-C14:0)  (cytosol)
   Genes: WP_077833312.1

15. Phosphatidylglycerol phosphate phosphatase (n-C14:0) (PGPP140)
   H2O + Phosphatidylglycerophosphate (ditetradecanoyl, n-C14:0) → Phosphatidylglycerol (ditetradecanoyl, n-C14:0) + Phosphate  (cytosol)

16. Phosphatidylserine syntase (n-C14:0) (PSSA140)
   CDP-1,2-ditetradecanoylglycerol + L-Serine → CMP + H+ + Phosphatidylserine (ditetradecanoyl, n-C14:0)  (cytosol)
   Genes: WP_077835127.1 or WP_077894154.1

17. Phosphatidylserine decarboxylase (n-C14:0) (PSD140)
   H+ + Phosphatidylserine (ditetradecanoyl, n-C14:0) → CO2 + Phosphatidylethanolamine (ditetradecanoyl, n-C14:0)  (cytosol)
   Genes: WP_077894250.1

18. Phosphatidate phosphatase (n-C14:0) (PAPA140)
   H2O + 1,2-ditetradecanoyl-sn-glycerol 3-phosphate → 1,2-Diacyl-sn-glycerol (ditetradecanoyl, n-C14:0) + Phosphate  (cytosol)

19. Diacylglycerol kinase (n-C14:0) (DAGK140)
   1,2-Diacyl-sn-glycerol (ditetradecanoyl, n-C14:0) + ATP → ADP + H+ + 1,2-ditetradecanoyl-sn-glycerol 3-phosphate  (cytosol)
   Genes: WP_077833419.1

20. Glycerol-3-phosphate acyltransferase (C14:1) (G3PAT141), EC 2.3.1.15
   Glycerol 3-phosphate + Cis-tetradec-7-enoyl-[acyl-carrier protein] (n-C14:1) → 1-tetradec-7-enoyl-sn-glycerol 3-phosphate + Acyl carrier protein  (cytosol)

21. 1-tetradec-7-enoyl-sn-glycerol 3-phosphate O-acyltransferase (n-C14:1) (AGPAT141), EC 2.3.1.51
   1-tetradec-7-enoyl-sn-glycerol 3-phosphate + Cis-tetradec-7-enoyl-[acyl-carrier protein] (n-C14:1) → Acyl carrier protein + 1,2-ditetradec-7-enoyl-sn-glycerol 3-phosphate  (cytosol)

22. CDP-diacylglycerol synthetase (n-C14:1) (DASYN141), EC 2.7.7.41
   CTP + H+ + 1,2-ditetradec-7-enoyl-sn-glycerol 3-phosphate → CDP-1,2-ditetradec-7-enoylglycerol + Diphosphate  (cytosol)
   Genes: WP_077892591.1

23. Phosphatidylglycerol synthase (n-C14:1) (PGSA141)
   CDP-1,2-ditetradec-7-enoylglycerol + Glycerol 3-phosphate → CMP + H+ + Phosphatidylglycerophosphate (ditetradec-7-enoyl, n-C14:1)  (cytosol)

24. Phosphatidylglycerol phosphate phosphatase (n-C14:1) (PGPP141)
   H2O + Phosphatidylglycerophosphate (ditetradec-7-enoyl, n-C14:1) → Phosphatidylglycerol (ditetradec-7-enoyl, n-C14:1) + Phosphate  (cytosol)

25. Phosphatidylserine syntase (n-C14:1) (PSSA141)
   CDP-1,2-ditetradec-7-enoylglycerol + L-Serine → CMP + H+ + Phosphatidylserine (ditetradec-7-enoyl, n-C14:1)  (cytosol)
   Genes: WP_077894154.1

26. Phosphatidylserine decarboxylase (n-C14:1) (PSD141)
   H+ + Phosphatidylserine (ditetradec-7-enoyl, n-C14:1) → CO2 + Phosphatidylethanolamine (ditetradec-7-enoyl, n-C14:1)  (cytosol)

27. Glycerol-3-phosphate acyltransferase (C16:0) (G3PAT160), EC 2.3.1.15
   Glycerol 3-phosphate + Palmitoyl-ACP (n-C16:0ACP) → 1-hexadecanoyl-sn-glycerol 3-phosphate + Acyl carrier protein  (cytosol)
   Genes: WP_077892619.1

28. 1-hexadecanoyl-sn-glycerol 3-phosphate O-acyltransferase (n-C16:0) (AGPAT160), EC 2.3.1.51
   1-hexadecanoyl-sn-glycerol 3-phosphate + Palmitoyl-ACP (n-C16:0ACP) → Acyl carrier protein + 1,2-dihexadecanoyl-sn-glycerol 3-phosphate  (cytosol)
   Genes: WP_077893820.1 or WP_077894630.1

29. CDP-diacylglycerol synthetase (n-C16:0) (DASYN160), EC 2.7.7.41
   CTP + H+ + 1,2-dihexadecanoyl-sn-glycerol 3-phosphate → CDP-1,2-dihexadecanoylglycerol + Diphosphate  (cytosol)
   Genes: WP_077851546.1 or WP_077892591.1

30. Phosphatidylglycerol synthase (n-C16:0) (PGSA160), EC 2.7.8.5
   CDP-1,2-dihexadecanoylglycerol + Glycerol 3-phosphate → CMP + H+ + Phosphatidylglycerophosphate (dihexadecanoyl, n-C16:0)  (cytosol)
   Genes: WP_077833312.1

31. Phosphatidylglycerol phosphate phosphatase (n-C16:0) (PGPP160), EC 3.1.3.27
   H2O + Phosphatidylglycerophosphate (dihexadecanoyl, n-C16:0) → Phosphatidylglycerol (dihexadecanoyl, n-C16:0) + Phosphate  (cytosol)

32. Phosphatidylserine syntase (n-C16:0) (PSSA160), EC 2.7.8.8
   CDP-1,2-dihexadecanoylglycerol + L-Serine → CMP + H+ + Phosphatidylserine (dihexadecanoyl, n-C16:0)  (cytosol)
   Genes: WP_077835127.1 or WP_077894154.1

33. Phosphatidylserine decarboxylase (n-C16:0) (PSD160), EC 4.1.1.65
   H+ + Phosphatidylserine (dihexadecanoyl, n-C16:0) → CO2 + Phosphatidylethanolamine (dihexadecanoyl, n-C16:0)  (cytosol)
   Genes: WP_077894250.1

34. Phosphatidate phosphatase (n-C16:0) (PAPA160), EC 3.1.3.4
   H2O + 1,2-dihexadecanoyl-sn-glycerol 3-phosphate → 1,2-Diacyl-sn-glycerol (dihexadecanoyl, n-C16:0) + Phosphate  (cytosol)

35. Diacylglycerol kinase (n-C16:0) (DAGK160), EC 2.7.1.107
   1,2-Diacyl-sn-glycerol (dihexadecanoyl, n-C16:0) + ATP → ADP + H+ + 1,2-dihexadecanoyl-sn-glycerol 3-phosphate  (cytosol)
   Genes: WP_077833419.1

36. Glycerol-3-phosphate acyltransferase (C16:1) (G3PAT161), EC 2.3.1.15
   Glycerol 3-phosphate + Cis-hexadec-9-enoyl-[acyl-carrier protein] (n-C16:1) → 1-hexadec-9-enoyl-sn-glycerol 3-phosphate + Acyl carrier protein  (cytosol)
   Genes: WP_077892619.1

37. 1-hexadec-7-enoyl-sn-glycerol 3-phosphate O-acyltransferase (n-C16:1) (AGPAT161), EC 2.3.1.51
   1-hexadec-9-enoyl-sn-glycerol 3-phosphate + Cis-hexadec-9-enoyl-[acyl-carrier protein] (n-C16:1) → Acyl carrier protein + 1,2-dihexadec-9-enoyl-sn-glycerol 3-phosphate  (cytosol)
   Genes: WP_077893820.1 or WP_077894630.1

38. CDP-diacylglycerol synthetase (n-C16:1) (DASYN161), EC 2.7.7.41
   CTP + H+ + 1,2-dihexadec-9-enoyl-sn-glycerol 3-phosphate → CDP-1,2-dihexadec-9-enoylglycerol + Diphosphate  (cytosol)
   Genes: WP_077851546.1 or WP_077892591.1

39. Phosphatidylglycerol synthase (n-C16:1) (PGSA161), EC 2.7.8.5
   CDP-1,2-dihexadec-9-enoylglycerol + Glycerol 3-phosphate → CMP + H+ + Phosphatidylglycerophosphate (dihexadec-9-enoyl, n-C16:1)  (cytosol)
   Genes: WP_077833312.1

40. Phosphatidylglycerol phosphate phosphatase (n-C16:1) (PGPP161), EC 3.1.3.27
   H2O + Phosphatidylglycerophosphate (dihexadec-9-enoyl, n-C16:1) → Phosphatidylglycerol (dihexadec-9-enoyl, n-C16:1) + Phosphate  (cytosol)

41. Phosphatidylserine syntase (n-C16:1) (PSSA161), EC 2.7.8.8
   CDP-1,2-dihexadec-9-enoylglycerol + L-Serine → CMP + H+ + Phosphatidylserine (dihexadec-9-enoyl, n-C16:1)  (cytosol)
   Genes: WP_077835127.1 or WP_077894154.1

42. Phosphatidylserine decarboxylase (n-C16:1) (PSD161), EC 4.1.1.65
   H+ + Phosphatidylserine (dihexadec-9-enoyl, n-C16:1) → CO2 + Phosphatidylethanolamine (dihexadec-9enoyl, n-C16:1)  (cytosol)
   Genes: WP_077894250.1

43. Phosphatidate phosphatase (n-C16:1) (PAPA161)
   H2O + 1,2-dihexadec-9-enoyl-sn-glycerol 3-phosphate → 1,2-Diacyl-sn-glycerol (dihexadec-9-enoyl, n-C16:1) + Phosphate  (cytosol)

44. Diacylglycerol kinase (n-C16:1) (DAGK161)
   1,2-Diacyl-sn-glycerol (dihexadec-9-enoyl, n-C16:1) + ATP → ADP + H+ + 1,2-dihexadec-9-enoyl-sn-glycerol 3-phosphate  (cytosol)
   Genes: WP_077833419.1

45. Glycerol-3-phosphate acyltransferase (C18:0) (G3PAT180), EC 2.3.1.15
   Glycerol 3-phosphate + Octadecanoyl-ACP (n-C18:0ACP) → 1-octadecanoyl-sn-glycerol 3-phosphate + Acyl carrier protein  (cytosol)
   Genes: WP_077892619.1

46. 1-octadecanoyl-sn-glycerol 3-phosphate O-acyltransferase (n-C18:0) (AGPAT180), EC 2.3.1.51
   1-octadecanoyl-sn-glycerol 3-phosphate + Octadecanoyl-ACP (n-C18:0ACP) → Acyl carrier protein + 1,2-dioctadecanoyl-sn-glycerol 3-phosphate  (cytosol)
   Genes: WP_077893820.1 or WP_077894630.1

47. CDP-diacylglycerol synthetase (n-C18:0) (DASYN180), EC 2.7.7.41
   CTP + H+ + 1,2-dioctadecanoyl-sn-glycerol 3-phosphate → CDP-1,2-dioctadecanoylglycerol + Diphosphate  (cytosol)
   Genes: WP_077851546.1 or WP_077892591.1

48. Phosphatidylglycerol synthase (n-C18:0) (PGSA180), EC 2.7.8.5
   CDP-1,2-dioctadecanoylglycerol + Glycerol 3-phosphate → CMP + H+ + Phosphatidylglycerophosphate (dioctadecanoyl, n-C18:0)  (cytosol)
   Genes: WP_077833312.1

49. Phosphatidylglycerol phosphate phosphatase (n-C18:0) (PGPP180), EC 3.1.3.27
   H2O + Phosphatidylglycerophosphate (dioctadecanoyl, n-C18:0) → Phosphatidylglycerol (dioctadecanoyl, n-C18:0) + Phosphate  (cytosol)

50. Phosphatidylserine syntase (n-C18:0) (PSSA180), EC 2.7.8.8
   CDP-1,2-dioctadecanoylglycerol + L-Serine → CMP + H+ + Phosphatidylserine (dioctadecanoyl, n-C18:0)  (cytosol)
   Genes: WP_077835127.1 or WP_077894154.1

51. Phosphatidylserine decarboxylase (n-C18:0) (PSD180), EC 4.1.1.65
   H+ + Phosphatidylserine (dioctadecanoyl, n-C18:0) → CO2 + Phosphatidylethanolamine (dioctadecanoyl, n-C18:0)  (cytosol)
   Genes: WP_077894250.1

52. Phosphatidate phosphatase (n-C18:0) (PAPA180)
   H2O + 1,2-dioctadecanoyl-sn-glycerol 3-phosphate → 1,2-Diacyl-sn-glycerol (dioctadecanoyl, n-C18:0) + Phosphate  (cytosol)

53. Diacylglycerol kinase (n-C18:0) (DAGK180)
   1,2-Diacyl-sn-glycerol (dioctadecanoyl, n-C18:0) + ATP → ADP + H+ + 1,2-dioctadecanoyl-sn-glycerol 3-phosphate  (cytosol)
   Genes: WP_077833419.1

54. Glycerol-3-phosphate acyltransferase (C18:1) (G3PAT181), EC 2.3.1.15
   Glycerol 3-phosphate + Cis-octadec-11-enoyl-[acyl-carrier protein] (n-C18:1) → 1-octadec-11-enoyl-sn-glycerol 3-phosphate + Acyl carrier protein  (cytosol)
   Genes: WP_077892619.1

55. 1-octadec-7-enoyl-sn-glycerol 3-phosphate O-acyltransferase (n-C18:1) (AGPAT181), EC 2.3.1.51
   1-octadec-11-enoyl-sn-glycerol 3-phosphate + Cis-octadec-11-enoyl-[acyl-carrier protein] (n-C18:1) → Acyl carrier protein + 1,2-dioctadec-11-enoyl-sn-glycerol 3-phosphate  (cytosol)
   Genes: WP_077893820.1 or WP_077894630.1

56. CDP-diacylglycerol synthetase (n-C18:1) (DASYN181), EC 2.7.7.41
   CTP + H+ + 1,2-dioctadec-11-enoyl-sn-glycerol 3-phosphate → CDP-1,2-dioctadec-11-enoylglycerol + Diphosphate  (cytosol)
   Genes: WP_077851546.1 or WP_077892591.1

57. Phosphatidylglycerol synthase (n-C18:1) (PGSA181), EC 2.7.8.5
   CDP-1,2-dioctadec-11-enoylglycerol + Glycerol 3-phosphate → CMP + H+ + Phosphatidylglycerophosphate (dioctadec-11-enoyl, n-C18:1)  (cytosol)
   Genes: WP_077833312.1

58. Phosphatidylglycerol phosphate phosphatase (n-C18:1) (PGPP181), EC 3.1.3.27
   H2O + Phosphatidylglycerophosphate (dioctadec-11-enoyl, n-C18:1) → Phosphatidylglycerol (dioctadec-11-enoyl, n-C18:1) + Phosphate  (cytosol)

59. Phosphatidylserine syntase (n-C18:1) (PSSA181), EC 2.7.8.8
   CDP-1,2-dioctadec-11-enoylglycerol + L-Serine → CMP + H+ + Phosphatidylserine (dioctadec-11-enoyl, n-C18:1)  (cytosol)
   Genes: WP_077835127.1 or WP_077894154.1

60. Phosphatidylserine decarboxylase (n-C18:1) (PSD181), EC 4.1.1.65
   H+ + Phosphatidylserine (dioctadec-11-enoyl, n-C18:1) → CO2 + Phosphatidylethanolamine (dioctadec-11-enoyl, n-C18:1)  (cytosol)
   Genes: WP_077894250.1

61. Phosphatidate phosphatase (n-C18:1) (PAPA181)
   H2O + 1,2-dioctadec-11-enoyl-sn-glycerol 3-phosphate → 1,2-Diacyl-sn-glycerol (dioctadec-11-enoyl, n-C18:1) + Phosphate  (cytosol)

62. Diacylglycerol kinase (n-C18:1) (DAGK181)
   1,2-Diacyl-sn-glycerol (dioctadec-11-enoyl, n-C18:1) + ATP → ADP + H+ + 1,2-dioctadec-11-enoyl-sn-glycerol 3-phosphate  (cytosol)
   Genes: WP_077833419.1

63. Glycerol-3-phosphate dehydrogenase (NAD) (G3PD1), EC 1.1.1.94
   Glycerol 3-phosphate + NAD+ ⇌ Dihydroxyacetone phosphate + H+ + NADH  (cytosol)
   Genes: WP_077893801.1

64. Lysophospholipase L2 (2-acylglycerophosphoethanolamine, n-C12:0) (LPLIPAL2E120)
   2-Acyl-sn-glycero-3-phosphoethanolamine (n-C12:0) + H2O → Dodecanoate (n-C12:0) + Sn-Glycero-3-phosphoethanolamine + H+  (cytosol)
   Genes: WP_077894992.1

65. Glycerophosphodiester phosphodiesterase (Glycerophosphoethanolamine) (GPDDA2), EC 3.1.4.46
   Sn-Glycero-3-phosphoethanolamine + H2O → Ethanolamine + Glycerol 3-phosphate + H+  (cytosol)
   Genes: WP_077893001.1 or WP_077893564.1

66. Lysophospholipase L2 (2-acylglycerophosphoethanolamine, n-C14:0) (LPLIPAL2E140)
   2-Acyl-sn-glycero-3-phosphoethanolamine (n-C14:0) + H2O → Sn-Glycero-3-phosphoethanolamine + H+ + Tetradecanoate (n-C14:0)  (cytosol)
   Genes: WP_077894992.1

67. Lysophospholipase L2 (2-acylglycerophosphoethanolamine, n-C14:1) (LPLIPAL2E141)
   2-Acyl-sn-glycero-3-phosphoethanolamine (n-C14:1) + H2O → Sn-Glycero-3-phosphoethanolamine + H+ + Tetradecenoate (n-C14:1)  (cytosol)
   Genes: WP_077894992.1

68. Lysophospholipase L2 (2-acylglycerophosphoethanolamine, n-C16:0) (LPLIPAL2E160), EC 3.1.1.5
   2-Acyl-sn-glycero-3-phosphoethanolamine (n-C16:0) + H2O → Sn-Glycero-3-phosphoethanolamine + H+ + Hexadecanoate (n-C16:0)  (cytosol)
   Genes: WP_077894992.1

69. Lysophospholipase L2 (2-acylglycerophosphoethanolamine, n-C16:1) (LPLIPAL2E161)
   2-Acyl-sn-glycero-3-phosphoethanolamine (n-C16:1) + H2O → Sn-Glycero-3-phosphoethanolamine + H+ + Hexadecenoate (n-C16:1)  (cytosol)
   Genes: WP_077894992.1

70. Lysophospholipase L2 (2-acylglycerophosphoethanolamine, n-C18:0) (LPLIPAL2E180), EC 3.1.1.5
   2-Acyl-sn-glycero-3-phosphoethanolamine (n-C18:0) + H2O → Sn-Glycero-3-phosphoethanolamine + H+ + Octadecanoate (n-C18:0)  (cytosol)
   Genes: WP_077894992.1

71. Lysophospholipase L2 (2-acylglycerophosphoethanolamine, n-C18:1) (LPLIPAL2E181)
   2-Acyl-sn-glycero-3-phosphoethanolamine (n-C18:1) + H2O → Sn-Glycero-3-phosphoethanolamine + H+ + Octadecenoate (n-C18:1)  (cytosol)
   Genes: WP_077894992.1

72. Phosphatidylglycerol phosphate phosphatase (periplasm, n-C14:0) (PGPP120pp), EC 3.1.3.27
   H2O + Phosphatidylglycerophosphate (didodecanoyl, n-C12:0) → Phosphatidylglycerol (didodecanoyl, n-C12:0) + Phosphate  (periplasm)

73. Cardiolipin synthase (periplasmic, n-C12:0) (CLPNS120pp)
   2 Phosphatidylglycerol (didodecanoyl, n-C12:0) ⇌ Cardiolipin (tetradodecanoyl, n-C12:0) + Glycerol  (periplasm)

74. Cardiolipin hydrolase (periplasm, n-C12:0) (CLPNH120pp)
   Cardiolipin (tetradodecanoyl, n-C12:0) + H2O → H+ + 1,2-didodecanoyl-sn-glycerol 3-phosphate + Phosphatidylglycerol (didodecanoyl, n-C12:0)  (periplasm)

75. Phosphatidate phosphatase (periplasmic, n-C12:0) (PAPA120pp)
   H2O + 1,2-didodecanoyl-sn-glycerol 3-phosphate → 1,2-Diacyl-sn-glycerol (didodecanoyl, n-C12:0) + Phosphate  (periplasm)

76. Phospholipase A2 (phosphatidate, n-C12:0) (periplasm) (PLIPA2A120pp), EC 3.1.1.4
   H2O + 1,2-didodecanoyl-sn-glycerol 3-phosphate → 1-dodecanoyl-sn-glycerol 3-phosphate + Dodecanoate (n-C12:0) + H+  (periplasm)

77. Lysophospholipase L1 (2-acylglycerophosphotidate, n-C12:0) (periplasm) (LPLIPAL1A120pp), EC 3.1.1.5
   1-dodecanoyl-sn-glycerol 3-phosphate + H2O → Dodecanoate (n-C12:0) + Glycerol 3-phosphate + H+  (periplasm)
   Genes: WP_077832882.1

78. Phospholipase A2 (phosphatidylglycerol, n-C12:0) (periplasm) (PLIPA2G120pp)
   H2O + Phosphatidylglycerol (didodecanoyl, n-C12:0) → 1-Acyl-sn-glycero-3-phosphoglycerol (n-C12:0) + Dodecanoate (n-C12:0) + H+  (periplasm)

79. Lysophospholipase L1 (2-acylglycerophosphoglycerol, n-C12:0) (periplasm) (LPLIPAL1G120pp)
   1-Acyl-sn-glycero-3-phosphoglycerol (n-C12:0) + H2O → Dodecanoate (n-C12:0) + Glycerophosphoglycerol + H+  (periplasm)
   Genes: WP_077832882.1

80. Cardiolipin synthase (periplasmic, n-C14:0) (CLPNS140pp)
   2 Phosphatidylglycerol (ditetradecanoyl, n-C14:0) ⇌ Cardiolipin (tetratetradecanoyl, n-C14:0) + Glycerol  (periplasm)

81. Cardiolipin hydrolase (periplasm, n-C14:0) (CLPNH140pp)
   Cardiolipin (tetratetradecanoyl, n-C14:0) + H2O → H+ + 1,2-ditetradecanoyl-sn-glycerol 3-phosphate + Phosphatidylglycerol (ditetradecanoyl, n-C14:0)  (periplasm)

82. Phosphatidate phosphatase (periplasmic, n-C14:0) (PAPA140pp)
   H2O + 1,2-ditetradecanoyl-sn-glycerol 3-phosphate → 1,2-Diacyl-sn-glycerol (ditetradecanoyl, n-C14:0) + Phosphate  (periplasm)

83. Phospholipase A2 (phosphatidate, n-C14:0) (periplasm) (PLIPA2A140pp), EC 3.1.1.4
   H2O + 1,2-ditetradecanoyl-sn-glycerol 3-phosphate → 1-tetradecanoyl-sn-glycerol 3-phosphate + H+ + Tetradecanoate (n-C14:0)  (periplasm)

84. Lysophospholipase L1 (2-acylglycerophosphotidate, n-C14:0) (periplasm) (LPLIPAL1A140pp), EC 3.1.1.5
   1-tetradecanoyl-sn-glycerol 3-phosphate + H2O → Glycerol 3-phosphate + H+ + Tetradecanoate (n-C14:0)  (periplasm)
   Genes: WP_077832882.1

85. Phospholipase A2 (phosphatidylglycerol, n-C14:0) (periplasm) (PLIPA2G140pp)
   H2O + Phosphatidylglycerol (ditetradecanoyl, n-C14:0) → 1-Acyl-sn-glycero-3-phosphoglycerol (n-C14:0) + H+ + Tetradecanoate (n-C14:0)  (periplasm)

86. Lysophospholipase L1 (2-acylglycerophosphoglycerol, n-C14:0) (periplasm) (LPLIPAL1G140pp)
   1-Acyl-sn-glycero-3-phosphoglycerol (n-C14:0) + H2O → Glycerophosphoglycerol + H+ + Tetradecanoate (n-C14:0)  (periplasm)
   Genes: WP_077832882.1

87. Cardiolipin synthase (periplasmic, n-C16:0) (CLPNS160pp)
   2 Phosphatidylglycerol (dihexadecanoyl, n-C16:0) ⇌ Cardiolipin (tetrahexadecanoyl, n-C16:0) + Glycerol  (periplasm)

88. Cardiolipin hydrolase (periplasm, n-C16:0) (CLPNH160pp)
   Cardiolipin (tetrahexadecanoyl, n-C16:0) + H2O → H+ + 1,2-dihexadecanoyl-sn-glycerol 3-phosphate + Phosphatidylglycerol (dihexadecanoyl, n-C16:0)  (periplasm)

89. Phosphatidate phosphatase (periplasmic, n-C16:0) (PAPA160pp), EC 3.1.3.4
   H2O + 1,2-dihexadecanoyl-sn-glycerol 3-phosphate → 1,2-Diacyl-sn-glycerol (dihexadecanoyl, n-C16:0) + Phosphate  (periplasm)

90. Phospholipase A2 (phosphatidate, n-C16:0) (periplasm) (PLIPA2A160pp), EC 3.1.1.4
   H2O + 1,2-dihexadecanoyl-sn-glycerol 3-phosphate → 1-hexadecanoyl-sn-glycerol 3-phosphate + H+ + Hexadecanoate (n-C16:0)  (periplasm)

91. Lysophospholipase L1 (2-acylglycerophosphotidate, n-C16:0) (periplasm) (LPLIPAL1A160pp), EC 3.1.1.5
   1-hexadecanoyl-sn-glycerol 3-phosphate + H2O → Glycerol 3-phosphate + H+ + Hexadecanoate (n-C16:0)  (periplasm)
   Genes: WP_077832882.1

92. Phospholipase A2 (phosphatidylglycerol, n-C16:0) (periplasm) (PLIPA2G160pp)
   H2O + Phosphatidylglycerol (dihexadecanoyl, n-C16:0) → 1-Acyl-sn-glycero-3-phosphoglycerol (n-C16:0) + H+ + Hexadecanoate (n-C16:0)  (periplasm)

93. Lysophospholipase L1 (2-acylglycerophosphoglycerol, n-C16:0) (periplasm) (LPLIPAL1G160pp)
   1-Acyl-sn-glycero-3-phosphoglycerol (n-C16:0) + H2O → Glycerophosphoglycerol + H+ + Hexadecanoate (n-C16:0)  (periplasm)
   Genes: WP_077832882.1

94. Cardiolipin synthase (periplasmic, n-C16:1) (CLPNS161pp)
   2 Phosphatidylglycerol (dihexadec-9-enoyl, n-C16:1) ⇌ Cardiolipin (tetrahexadec-9-enoyl, n-C16:1) + Glycerol  (periplasm)

95. Cardiolipin hydrolase (periplasm, n-C16:1) (CLPNH161pp)
   Cardiolipin (tetrahexadec-9-enoyl, n-C16:1) + H2O → H+ + 1,2-dihexadec-9-enoyl-sn-glycerol 3-phosphate + Phosphatidylglycerol (dihexadec-9-enoyl, n-C16:1)  (periplasm)

96. Phosphatidate phosphatase (periplasmic, n-C16:1) (PAPA161pp)
   H2O + 1,2-dihexadec-9-enoyl-sn-glycerol 3-phosphate → 1,2-Diacyl-sn-glycerol (dihexadec-9-enoyl, n-C16:1) + Phosphate  (periplasm)

97. Phospholipase A2 (phosphatidate, n-C16:1) (periplasm) (PLIPA2A161pp)
   H2O + 1,2-dihexadec-9-enoyl-sn-glycerol 3-phosphate → 1-hexadec-9-enoyl-sn-glycerol 3-phosphate + H+ + Hexadecenoate (n-C16:1)  (periplasm)

98. Lysophospholipase L1 (2-acylglycerophosphotidate, n-C16:1) (periplasm) (LPLIPAL1A161pp)
   1-hexadec-9-enoyl-sn-glycerol 3-phosphate + H2O → Glycerol 3-phosphate + H+ + Hexadecenoate (n-C16:1)  (periplasm)
   Genes: WP_077832882.1

99. Phospholipase A2 (phosphatidylglycerol, n-C16:1) (periplasm) (PLIPA2G161pp)
   H2O + Phosphatidylglycerol (dihexadec-9-enoyl, n-C16:1) → 1-Acyl-sn-glycero-3-phosphoglycerol (n-C16:1) + H+ + Hexadecenoate (n-C16:1)  (periplasm)

100. Lysophospholipase L1 (2-acylglycerophosphoglycerol, n-C16:1) (periplasm) (LPLIPAL1G161pp)
   1-Acyl-sn-glycero-3-phosphoglycerol (n-C16:1) + H2O → Glycerophosphoglycerol + H+ + Hexadecenoate (n-C16:1)  (periplasm)
   Genes: WP_077832882.1

101. Cardiolipin synthase (periplasmic, n-C18:0) (CLPNS180pp)
   2 Phosphatidylglycerol (dioctadecanoyl, n-C18:0) ⇌ Cardiolipin (tetraoctadecanoyl, n-C18:0) + Glycerol  (periplasm)

102. Cardiolipin hydrolase (periplasm, n-C18:0) (CLPNH180pp)
   Cardiolipin (tetraoctadecanoyl, n-C18:0) + H2O → H+ + 1,2-dioctadecanoyl-sn-glycerol 3-phosphate + Phosphatidylglycerol (dioctadecanoyl, n-C18:0)  (periplasm)

103. Phosphatidate phosphatase (periplasmic, n-C18:0) (PAPA180pp)
   H2O + 1,2-dioctadecanoyl-sn-glycerol 3-phosphate → 1,2-Diacyl-sn-glycerol (dioctadecanoyl, n-C18:0) + Phosphate  (periplasm)

104. Phospholipase A2 (phosphatidate, n-C18:0) (periplasm) (PLIPA2A180pp), EC 3.1.1.4
   H2O + 1,2-dioctadecanoyl-sn-glycerol 3-phosphate → 1-octadecanoyl-sn-glycerol 3-phosphate + H+ + Octadecanoate (n-C18:0)  (periplasm)

105. Lysophospholipase L1 (2-acylglycerophosphotidate, n-C18:0) (periplasm) (LPLIPAL1A180pp), EC 3.1.1.5
   1-octadecanoyl-sn-glycerol 3-phosphate + H2O → Glycerol 3-phosphate + H+ + Octadecanoate (n-C18:0)  (periplasm)
   Genes: WP_077832882.1

106. Phospholipase A2 (phosphatidylglycerol, n-C18:0) (periplasm) (PLIPA2G180pp)
   H2O + Phosphatidylglycerol (dioctadecanoyl, n-C18:0) → 1-Acyl-sn-glycero-3-phosphoglycerol (n-C18:0) + H+ + Octadecanoate (n-C18:0)  (periplasm)

107. Lysophospholipase L1 (2-acylglycerophosphoglycerol, n-C18:0) (periplasm) (LPLIPAL1G180pp)
   1-Acyl-sn-glycero-3-phosphoglycerol (n-C18:0) + H2O → Glycerophosphoglycerol + H+ + Octadecanoate (n-C18:0)  (periplasm)
   Genes: WP_077832882.1

108. Cardiolipin synthase (periplasmic, n-C18:1) (CLPNS181pp)
   2 Phosphatidylglycerol (dioctadec-11-enoyl, n-C18:1) ⇌ Cardiolipin (tetraoctadec-11-enoyl, n-C18:1) + Glycerol  (periplasm)

109. Cardiolipin hydrolase (periplasm, n-C18:1) (CLPNH181pp)
   Cardiolipin (tetraoctadec-11-enoyl, n-C18:1) + H2O → H+ + 1,2-dioctadec-11-enoyl-sn-glycerol 3-phosphate + Phosphatidylglycerol (dioctadec-11-enoyl, n-C18:1)  (periplasm)

110. Phosphatidate phosphatase (periplasmic, n-C18:1) (PAPA181pp)
   H2O + 1,2-dioctadec-11-enoyl-sn-glycerol 3-phosphate → 1,2-Diacyl-sn-glycerol (dioctadec-11-enoyl, n-C18:1) + Phosphate  (periplasm)

111. Phospholipase A2 (phosphatidate, n-C18:1) (periplasm) (PLIPA2A181pp)
   H2O + 1,2-dioctadec-11-enoyl-sn-glycerol 3-phosphate → 1-octadec-11-enoyl-sn-glycerol 3-phosphate + H+ + Octadecenoate (n-C18:1)  (periplasm)

112. Lysophospholipase L1 (2-acylglycerophosphotidate, n-C18:1) (periplasm) (LPLIPAL1A181pp)
   1-octadec-11-enoyl-sn-glycerol 3-phosphate + H2O → Glycerol 3-phosphate + H+ + Octadecenoate (n-C18:1)  (periplasm)
   Genes: WP_077832882.1

113. Phospholipase A2 (phosphatidylglycerol, n-C18:1) (periplasm) (PLIPA2G181pp)
   H2O + Phosphatidylglycerol (dioctadec-11-enoyl, n-C18:1) → 1-Acyl-sn-glycero-3-phosphoglycerol (n-C18:1) + H+ + Octadecenoate (n-C18:1)  (periplasm)

114. Lysophospholipase L1 (2-acylglycerophosphoglycerol, n-C18:1) (periplasm) (LPLIPAL1G181pp)
   1-Acyl-sn-glycero-3-phosphoglycerol (n-C18:1) + H2O → Glycerophosphoglycerol + H+ + Octadecenoate (n-C18:1)  (periplasm)
   Genes: WP_077832882.1

115. Phosphatidylglycerol phosphate phosphatase (periplasm, n-C14:0) (PGPP140pp)
   H2O + Phosphatidylglycerophosphate (ditetradecanoyl, n-C14:0) → Phosphatidylglycerol (ditetradecanoyl, n-C14:0) + Phosphate  (periplasm)

116. Phosphatidylglycerol phosphate phosphatase (periplasm, n-C16:0) (PGPP160pp), EC 3.1.3.27
   H2O + Phosphatidylglycerophosphate (dihexadecanoyl, n-C16:0) → Phosphatidylglycerol (dihexadecanoyl, n-C16:0) + Phosphate  (periplasm)

117. Phosphatidylglycerol phosphate phosphatase (periplasm, n-C16:1) (PGPP161pp), EC 3.1.3.27
   H2O + Phosphatidylglycerophosphate (dihexadec-9-enoyl, n-C16:1) → Phosphatidylglycerol (dihexadec-9-enoyl, n-C16:1) + Phosphate  (periplasm)

118. Phosphatidylglycerol phosphate phosphatase (periplasm, n-C18:0) (PGPP180pp), EC 3.1.3.27
   H2O + Phosphatidylglycerophosphate (dioctadecanoyl, n-C18:0) → Phosphatidylglycerol (dioctadecanoyl, n-C18:0) + Phosphate  (periplasm)

119. Phosphatidylglycerol phosphate phosphatase (periplasm, n-C18:1) (PGPP181pp), EC 3.1.3.27
   H2O + Phosphatidylglycerophosphate (dioctadec-11-enoyl, n-C18:1) → Phosphatidylglycerol (dioctadec-11-enoyl, n-C18:1) + Phosphate  (periplasm)

120. Phospholipase A1 (phosphatidylethanolamine, n-C12:0) (periplasm) (PLIPA1E120pp)
   H2O + Phosphatidylethanolamine (didodecanoyl, n-C12:0) → 2-Acyl-sn-glycero-3-phosphoethanolamine (n-C12:0) + Dodecanoate (n-C12:0) + H+  (periplasm)

121. Phospholipase A1 (phosphatidylethanolamine, n-C14:0) (periplasm) (PLIPA1E140pp)
   H2O + Phosphatidylethanolamine (ditetradecanoyl, n-C14:0) → 2-Acyl-sn-glycero-3-phosphoethanolamine (n-C14:0) + H+ + Tetradecanoate (n-C14:0)  (periplasm)

122. Phospholipase A1 (phosphatidylethanolamine, n-C14:1) (periplasm) (PLIPA1E141pp)
   H2O + Phosphatidylethanolamine (ditetradec-7-enoyl, n-C14:1) → 2-Acyl-sn-glycero-3-phosphoethanolamine (n-C14:1) + H+ + Tetradecenoate (n-C14:1)  (periplasm)

123. Phospholipase A1 (phosphatidylethanolamine, n-C16:0) (periplasm) (PLIPA1E160pp), EC 3.1.1.32
   H2O + Phosphatidylethanolamine (dihexadecanoyl, n-C16:0) → 2-Acyl-sn-glycero-3-phosphoethanolamine (n-C16:0) + H+ + Hexadecanoate (n-C16:0)  (periplasm)

124. Phospholipase A1 (phosphatidylethanolamine, n-C16:1) (periplasm) (PLIPA1E161pp)
   H2O + Phosphatidylethanolamine (dihexadec-9enoyl, n-C16:1) → 2-Acyl-sn-glycero-3-phosphoethanolamine (n-C16:1) + H+ + Hexadecenoate (n-C16:1)  (periplasm)

125. Phospholipase A1 (phosphatidylethanolamine, n-C18:0) (periplasm) (PLIPA1E180pp), EC 3.1.1.32
   H2O + Phosphatidylethanolamine (dioctadecanoyl, n-C18:0) → 2-Acyl-sn-glycero-3-phosphoethanolamine (n-C18:0) + H+ + Octadecanoate (n-C18:0)  (periplasm)

126. Phospholipase A1 (phosphatidylethanolamine, n-C18:1) (periplasm) (PLIPA1E181pp)
   H2O + Phosphatidylethanolamine (dioctadec-11-enoyl, n-C18:1) → 2-Acyl-sn-glycero-3-phosphoethanolamine (n-C18:1) + H+ + Octadecenoate (n-C18:1)  (periplasm)

127. Phospholipase A2 (phosphatidylglycerol, n-C14:1) (periplasm) (PLIPA2G141pp)
   H2O + Phosphatidylglycerol (ditetradec-7-enoyl, n-C14:1) → 1-Acyl-sn-glycero-3-phosphoglycerol (n-C14:1) + H+ + Tetradecenoate (n-C14:1)  (periplasm)

128. Lysophospholipase L1 (2-acylglycerophosphoglycerol, n-C14:1) (periplasm) (LPLIPAL1G141pp)
   1-Acyl-sn-glycero-3-phosphoglycerol (n-C14:1) + H2O → Glycerophosphoglycerol + H+ + Tetradecenoate (n-C14:1)  (periplasm)
   Genes: WP_077832882.1

129. Sulfite reductase (SO3R)
   5 H+ + 3 NADH + Sulfite → 3 H2O + Hydrogen sulfide + 3 NAD+  (cytosol)

Genes: WP_077893820.1, WP_077894630.1, WP_077833419.1, WP_077851546.1, WP_077892591.1, WP_077892619.1, WP_077893801.1, WP_077893001.1, WP_077893564.1, WP_077832882.1, WP_077894992.1, WP_077833312.1, WP_077894250.1, WP_077835127.1, WP_077894154.1